Hyaluronan biosynthesis in Nesospiza acunhae

Class: Glycan biosynthesis. Proteins placed by automatic annotation (unreviewed entries).

Member: hyaluronan synthase (EC 2.4.1.212). Genes: Has2 (NESACU_R11092, A0A7K7RHQ0)
  N-acetyl-beta-D-glucosaminyl-(1->4)-[hyaluronan](n) + UDP-alpha-D-glucuronate = [hyaluronan](n+1) + UDP + H(+) [RHEA:12528]
  [hyaluronan](n) + UDP-N-acetyl-alpha-D-glucosamine = N-acetyl-beta-D-glucosaminyl-(1->4)-[hyaluronan](n) + UDP + H(+) [RHEA:20465]
